NAD salvage pathway V (PNC V cycle)

Organism: Zea mays M162W
Source: MaizeGDB_E2P2_M162W E2P2 pathway table (computationally predicted pathway/genome database)

Reactions in order:
1. nicotinamide + H2O => ammonium + nicotinate (EC 3.5.1.19; NICOTINAMID-RXN)
   enzyme: nicotinamidase, encoded by Zm00033ab057350, Zm00033ab080480, Zm00033ab195540, Zm00033ab229180, Zm00033ab251380, Zm00033ab260900, Zm00033ab270410
   follows step 5
2. nicotinate + 5-phospho-α-D-ribose 1-diphosphate + ATP + H2O => β-nicotinate D-ribonucleotide + diphosphate + ADP + phosphate (EC 6.3.4.21; NICOTINATEPRIBOSYLTRANS-RXN)
   enzyme: nicotinate phosphoribosyltransferase, encoded by Zm00033ab067090, Zm00033ab086920, Zm00033ab447650
3. β-nicotinate D-ribonucleotide + ATP + H+ => nicotinate adenine dinucleotide + diphosphate (EC 2.7.7.18; NICONUCADENYLYLTRAN-RXN)
   enzyme: nicotinate-nucleotide adenylyltransferase, encoded by Zm00033ab203600
4. ATP + nicotinate adenine dinucleotide + L-glutamine + H2O => H+ + L-glutamate + AMP + diphosphate + NAD+ (EC 6.3.5.1; NAD-SYNTH-GLN-RXN)
   enzyme: NAD(+) synthase (glutamine-hydrolyzing), encoded by Zm00033ab099830
5. a [histone]-N6-acetyl-L-lysine + NAD+ + H2O => a [histone]-L-lysine + 2''-O-acetyl-ADP-ribose + nicotinamide (EC 2.3.1.286; RXN-15025)
   no enzyme is linked to this step in the database

Genes (12): Zm00033ab057350, Zm00033ab080480, Zm00033ab195540, Zm00033ab229180, Zm00033ab251380, Zm00033ab260900, Zm00033ab270410, Zm00033ab067090, Zm00033ab086920, Zm00033ab447650, Zm00033ab203600, Zm00033ab099830

Identifier: PWY3O-4107
Synonyms: Preiss-Handler pathway
Pathway class: NAD Biosynthesis
Linked pathways: β-nicotinate D-ribonucleotide -> NAD de novo biosynthesis II (from tryptophan) -> nicotinate riboside salvage pathway I; nicotinamide -> nicotinamide riboside salvage pathway II; NAD+ -> NAD salvage pathway IV (from nicotinamide riboside)
Evidence in the reference record: computational
References: PMID 11884393

Summary (from the reference record of this pathway):
Nicotinamide adenine dinucleotide (NAD) is an essential cofactor for cellular redox reactions and energy metabolism. NAD also has been shown to be an important substrate in a variety of biological processes, including transcriptional regulation, DNA repair, calcium-dependent signaling pathways, calorie-restriction-mediated life-span extension and age-associated diseases [PMID 12736687, 12648681]. NAD appears to affect these processes by regulating the Sir2p family of NAD-dependent deacetylases (Sirtuins) [PMID 12648681]. 

There are a number of pathways for NAD biosynthesis. In yeast and most other organisms, the two major pathways are de novo synthesis of NAD (the de novo pathway) and regeneration of NAD from its nicotinamide degradation products (the NAD salvage pathway) [PMID 12972620, 12648681]. NAD is synthesized de novo from tryptophan via kynurenine [PMID 12972620]. In this pathway tryptophan is converted to nicotinic acid mononucleotide (NAMN) in 6 enzymatic steps (catalyzed by Bna1-2p, and Bna4-7p) and one non-enzymatic step [PMID 12972620]. At NAMN the de novo pathway converges with the NAD salvage pathway and the last two steps to NAD are shared [PMID 12972620, 12648681]. In the yeast NAD salvage pathway, the vitamin precursors nicotinamide and nicotinic acid are converted to NAMN, the point of convergence with the de novo pathway [PMID 12648681]. The steps from nicotinic acid to NAD were elucidated by Preiss and Handler and are sometimes referred to as the Preiss-Handler pathway [PMID 13416279, 13563526]. Yeast can also import extracellular nicotinic acid into the cell by the permease Tna1p and then convert it into NAD via the Preiss-Handler pathway [PMID 12648681].

There are four additional pathways for synthesizing NAD in yeast: two salvage pathways from the vitamin precursor nicotinamide riboside (NR) and two salvage pathways from nicotinic acid riboside (NaR) [PMID 15137942, 17482543, 17914902]. Three of these salvage pathways converge first with the NAD salvage pathway and then with the de novo pathway, while the fourth, the NR salvage pathway I, is independent of both of these pathways. In the NR salvage pathway I, NR is phosphorylated to nicotinamide mononucleotide by the kinase Nrk1p, and then adenylated to NAD by Nma1p or Nma2p [PMID 15137942]. Bacteria such as Haemophilus influenza that lack the enzymes of the de novo and Preiss-Handler pathway can synthesize NAD from NR and nicotinamide mononucleotide as well [PMID 15137942]. Humans also appear to have this NR salvage pathway [PMID 15137942]. Yeast have a second NR salvage pathway (NR salvage pathway II) that is independent of Nrk1p; in NR salvage pathway II NR is split into a ribosyl product and nicotinamide, which is subsequently converted to NAD via enzymes of the NAD salvage pathway and de novo pathway [PMID 17482543]. The initial steps in the two NaR salvage pathways are similar to those of the NR salvage pathways and are catalyzed by the same enzymes; Nrk1p catalyzes the first step in the NR and NaR salvage pathways I and Urh1p and Pnp1p catalyze the first steps of the NR and NaR salvage pathways II [PMID 17914902].
